L-proline biosynthesis in Raineyella fluvialis

Class: Amino-acid biosynthesis. Proteins placed by automatic annotation (unreviewed entries).

Sub-pathway: L-glutamate 5-semialdehyde from L-glutamate
Step 1 of 2: glutamate 5-kinase (EC 2.7.2.11). Genes: proB (Rai3103_12010, A0A5Q2FBV7)
  L-glutamate + ATP = L-glutamyl 5-phosphate + ADP [RHEA:14877]
Step 2 of 2: glutamate-5-semialdehyde dehydrogenase (EC 1.2.1.41). Genes: proA (Rai3103_12020, A0A5Q2FD12)
  L-glutamate 5-semialdehyde + phosphate + NADP(+) = L-glutamyl 5-phosphate + NADPH + H(+) [RHEA:19541]

Not placed at a step:
Other members. Genes: rocD (Rai3103_11035, A0A5Q2FCK5)
